MapMan bin: Cell wall organisation > pectin > modification and degradation > pectin-dependent cell adhesion > pectin methyltransferase (QUA2)
Species: Manihot esculenta
Database: MapMan bin assignment (MapMan store resource 540)
Identifier: 21.3.5.5.2
Parent bin: Cell wall organisation > pectin > modification and degradation > pectin-dependent cell adhesion

Genes assigned to this bin (3):
- LOC110624988 (probable methyltransferase PMT5)
- LOC110607151 (probable pectin methyltransferase QUA2)
- LOC110609812 (probable pectin methyltransferase QUA2)
